# Protein homeostasis > proteolysis > serine-type peptidase activities > mitochondrion Clp-type protease complex > chaperone component ClpX

Organism: Tarenaya hassleriana
Source: MapMan bin assignment (PLAZA 5.0)

Genes assigned to this bin (6):
- THA.LOC104799975
- THA.LOC104800313
- THA.LOC104800330
- THA.LOC104800331
- THA.LOC104806482
- THA.LOC104825145

Identifier: 19.4.2.8.2
Parent bin: Protein homeostasis > proteolysis > serine-type peptidase activities > mitochondrion Clp-type protease complex
